Lus10021034.g targets
Linum usitatissimum, PlantRegMap

Method: promoter scan with the factor's binding motif, no further support

Genes with the motif in their promoter (320):
Lus10000021.g, Lus10000267.g, Lus10000470.g, Lus10000623.g, Lus10000638.g, Lus10000647.g, Lus10000967.g, Lus10001159.g, Lus10001462.g, Lus10001485.g, Lus10001525.g, Lus10001595.g, Lus10001619.g, Lus10001775.g, Lus10001923.g, Lus10001924.g, Lus10002124.g, Lus10002223.g, Lus10002231.g, Lus10002288.g, Lus10002530.g, Lus10002585.g, Lus10002760.g, Lus10002843.g, Lus10002858.g,
Lus10003053.g, Lus10003408.g, Lus10003711.g, Lus10004023.g, Lus10004024.g, Lus10004052.g, Lus10004077.g, Lus10004419.g, Lus10004573.g, Lus10004578.g, Lus10004631.g, Lus10004635.g, Lus10004953.g, Lus10005252.g, Lus10005453.g, Lus10005576.g, Lus10005591.g, Lus10005711.g, Lus10005988.g, Lus10006198.g, Lus10006244.g, Lus10006316.g, Lus10006344.g, Lus10006346.g, Lus10006545.g,
Lus10006682.g, Lus10007028.g, Lus10007097.g, Lus10007729.g, Lus10007882.g, Lus10007964.g, Lus10008094.g, Lus10008108.g, Lus10008116.g, Lus10008222.g, Lus10008229.g, Lus10008330.g, Lus10008331.g, Lus10008759.g, Lus10009460.g, Lus10009494.g, Lus10009651.g, Lus10009880.g, Lus10009886.g, Lus10009943.g, Lus10010031.g, Lus10010284.g, Lus10010329.g, Lus10010582.g, Lus10010949.g,
Lus10011159.g, Lus10011418.g, Lus10011729.g, Lus10011983.g, Lus10011994.g, Lus10012229.g, Lus10012258.g, Lus10012278.g, Lus10012359.g, Lus10012390.g, Lus10012750.g, Lus10013037.g, Lus10013040.g, Lus10013245.g, Lus10013259.g, Lus10013313.g, Lus10013396.g, Lus10013571.g, Lus10013621.g, Lus10013939.g, Lus10014136.g, Lus10014366.g, Lus10014466.g, Lus10014678.g, Lus10014756.g,
Lus10014787.g, Lus10014839.g, Lus10015171.g, Lus10015182.g, Lus10015361.g, Lus10015562.g, Lus10015680.g, Lus10015899.g, Lus10016002.g, Lus10016016.g, Lus10016017.g, Lus10016070.g, Lus10016122.g, Lus10016147.g, Lus10016341.g, Lus10016347.g, Lus10016396.g, Lus10016467.g, Lus10016552.g, Lus10016639.g, Lus10016783.g, Lus10016793.g, Lus10016902.g, Lus10016903.g, Lus10017356.g,
Lus10017550.g, Lus10017554.g, Lus10017585.g, Lus10017902.g, Lus10017907.g, Lus10017940.g, Lus10018039.g, Lus10018233.g, Lus10018341.g, Lus10018359.g, Lus10018378.g, Lus10018555.g, Lus10018628.g, Lus10018629.g, Lus10018631.g, Lus10018783.g, Lus10019023.g, Lus10019088.g, Lus10019200.g, Lus10019312.g, Lus10019448.g, Lus10019461.g, Lus10019732.g, Lus10019747.g, Lus10019763.g,
Lus10019771.g, Lus10019788.g, Lus10019812.g, Lus10020071.g, Lus10020262.g, Lus10020520.g, Lus10020528.g, Lus10020529.g, Lus10020752.g, Lus10020780.g, Lus10020836.g, Lus10020922.g, Lus10020929.g, Lus10021283.g, Lus10021292.g, Lus10021601.g, Lus10022117.g, Lus10022147.g, Lus10022368.g, Lus10022755.g, Lus10022834.g, Lus10023179.g, Lus10023332.g, Lus10023773.g, Lus10023979.g,
Lus10024314.g, Lus10024513.g, Lus10024529.g, Lus10024649.g, Lus10024705.g, Lus10024977.g, Lus10025029.g, Lus10025183.g, Lus10025188.g, Lus10025273.g, Lus10025274.g, Lus10025559.g, Lus10025736.g, Lus10025760.g, Lus10026264.g, Lus10026332.g, Lus10026599.g, Lus10026685.g, Lus10026768.g, Lus10026784.g, Lus10026930.g, Lus10027066.g, Lus10027072.g, Lus10027073.g, Lus10027227.g,
Lus10027241.g, Lus10027277.g, Lus10027639.g, Lus10027774.g, Lus10028047.g, Lus10028304.g, Lus10028326.g, Lus10028358.g, Lus10028540.g, Lus10028605.g, Lus10028662.g, Lus10029052.g, Lus10029053.g, Lus10029125.g, Lus10029427.g, Lus10029439.g, Lus10029478.g, Lus10029545.g, Lus10029596.g, Lus10029657.g, Lus10029816.g, Lus10030224.g, Lus10030271.g, Lus10030314.g, Lus10030387.g,
Lus10030531.g, Lus10030571.g, Lus10030609.g, Lus10030672.g, Lus10030766.g, Lus10030837.g, Lus10030918.g, Lus10031184.g, Lus10031240.g, Lus10031253.g, Lus10031400.g, Lus10031762.g, Lus10032281.g, Lus10032425.g, Lus10032584.g, Lus10033002.g, Lus10033174.g, Lus10033308.g, Lus10033453.g, Lus10033560.g, Lus10033570.g, Lus10033730.g, Lus10033795.g, Lus10033840.g, Lus10033962.g,
Lus10034030.g, Lus10034095.g, Lus10034173.g, Lus10034213.g, Lus10034214.g, Lus10034764.g, Lus10034946.g, Lus10034964.g, Lus10035228.g, Lus10035331.g, Lus10035424.g, Lus10035635.g, Lus10035636.g, Lus10036121.g, Lus10036367.g, Lus10036458.g, Lus10036477.g, Lus10036512.g, Lus10036652.g, Lus10036836.g, Lus10036849.g, Lus10036971.g, Lus10037015.g, Lus10037052.g, Lus10037424.g,
Lus10037532.g, Lus10037675.g, Lus10037690.g, Lus10037764.g, Lus10037765.g, Lus10037851.g, Lus10038226.g, Lus10038293.g, Lus10038305.g, Lus10038366.g, Lus10038703.g, Lus10038937.g, Lus10038969.g, Lus10039056.g, Lus10039234.g, Lus10039493.g, Lus10039640.g, Lus10039704.g, Lus10040150.g, Lus10040393.g, Lus10040395.g, Lus10040487.g, Lus10040662.g, Lus10040799.g, Lus10040908.g,
Lus10041030.g, Lus10041110.g, Lus10041121.g, Lus10041140.g, Lus10041148.g, Lus10041287.g, Lus10041375.g, Lus10041458.g, Lus10041639.g, Lus10041663.g, Lus10041808.g, Lus10042035.g, Lus10042161.g, Lus10042318.g, Lus10042634.g, Lus10042760.g, Lus10043064.g, Lus10043312.g, Lus10043411.g, Lus10043459.g
